2-deoxy-D-ribose 1-phosphate degradation in Streptococcus criceti HS-6

Class: Carbohydrate degradation. Proteins placed by automatic annotation (unreviewed entries).

Sub-pathway: D-glyceraldehyde 3-phosphate and acetaldehyde from 2-deoxy-alpha-D-ribose 1-phosphate
Step 2 of 2: deoxyribose-phosphate aldolase (EC 4.1.2.4). Genes: deoC (STRCR_1297, G5JMN5)
  2-deoxy-D-ribose 5-phosphate = D-glyceraldehyde 3-phosphate + acetaldehyde [RHEA:12821]
